Tryptophan metabolism - Kothea flammea SH139
KEGG pathway kfm00380
Organism: Kothea flammea SH139
Genes are placed on KEGG's reference pathway by orthology. The organism may not use every step.
Only part of this genome's gene assignments is listed here.
Class: Metabolism > Amino acid metabolism

[Reactions]
2-Oxoadipate => Glutaryl-CoA. 2-Oxoadipate + CoA + NAD+ <=> Glutaryl-CoA + CO2 + NADH + H+ (R01933, EC 1.2.1.-). Catalysed by dihydrolipoyl dehydrogenase: lpdA (SH139x_002904).
